Organism: Filobacillus milosensis. Proteins placed by automatic annotation (unreviewed entries).

Sub-pathway: L-glutamate from L-proline
Step 1 of 2: proline dehydrogenase (EC 1.5.5.2). Genes: E3U55_01955 (A0A4Y8ITB5)
  L-proline + a quinone = (S)-1-pyrroline-5-carboxylate + a quinol + H(+) [RHEA:23784]
Step 2 of 2: L-glutamate gamma-semialdehyde dehydrogenase (EC 1.2.1.88). Genes: pruA (E3U55_13890, A0A4Y8IE46)
  L-glutamate 5-semialdehyde + NAD(+) + H2O = L-glutamate + NADH + 2 H(+) [RHEA:30235]

Pathway: L-proline degradation into L-glutamate (amino-acid degradation) in Filobacillus milosensis.
